One subsystem of Gemmobacter-aquarius (paromita98/RECONSTRUCTION-OF-GENOME-SCALE-METABOLIC-MODEL), a genome-scale metabolic model of Paragemmobacter aquarius: 10 reactions and 2 genes.

1. L-Cysteine hydrogen-sulfide-lyase (deaminating; pyruvate-forming), EC 4.4.1.1, 4.2.1.15
   H2O + L-Cysteine -> H+ + Pyruvate + NH3 + H2S  (cytosol)
   Genes: NZ_CP028918_1_2382662_2381643 or NZ_CP028918_1_3195587_3194559

2. L-Cystine L-Cysteine-lyase (deaminating), EC 4.4.1.1, 4.2.1.15
   H2O + L-Cystine <-> Pyruvate + NH3 + Thiocysteine  (cytosol)
   Genes: NZ_CP028918_1_2382662_2381643 or NZ_CP028918_1_3195587_3194559

3. Cystathionine L-homocysteine-lyase (deaminating), EC 4.4.1.13, 4.4.1.6, 4.4.1.8
   H2O + Cystathionine -> Pyruvate + NH3 + Homocysteine  (cytosol)

4. 5-Methyltetrahydropteroyltri-L-glutamate:L-homocysteine S-methyltransferase, EC 2.1.1.14
   Homocysteine + 5-Methyltetrahydropteroyltri-L-glutamate -> L-Methionine + Tetrahydropteroyltri-L-glutamate  (cytosol)

5. 5-methyltetrahydropteroyltri-L-glutamate:L-selenohomocysteine Se-methyltransferase, EC 2.1.1.13
   5-Methyltetrahydropteroyltri-L-glutamate + Selenohomocysteine <-> Tetrahydropteroyltri-L-glutamate + Selenomethionine  (cytosol)

6. ATP:L-homoserine O-phosphotransferase, EC 2.7.1.39
   ATP + L-Homoserine -> H+ + ADP + O-Phospho-L-homoserine  (cytosol)

7. Selenocystathionine L-homocysteine-lyase (deaminating), EC 4.4.1.13, 4.4.1.6, 4.4.1.8
   H2O + Selenocystathionine -> Pyruvate + NH3 + Selenohomocysteine  (cytosol)

8. S-Alkyl-L-cysteine alkylthiol-lyase (deaminating), EC 4.4.1.13, 4.4.1.6, 4.4.1.8
   H2O + H+ + S-Alkyl-L-cysteine -> Pyruvate + NH3 + Alkyl thiol  (cytosol)

9. RS-CH2-CH(NH3+)COO- thiol-lyase (deaminating), EC 4.4.1.13, 4.4.1.6, 4.4.1.8
   H2O + H+ + S-Aryl-L-cysteine -> Pyruvate + NH3 + RSH  (cytosol)

10. L-cystathionine L-homocysteine-lyase (deaminating; pyruvate-forming), EC 4.4.1.13, 4.4.1.6, 4.4.1.8
   H2O + (2R)-2-azaniumyl-4-{[(2R)-2-azaniumyl-2-carboxylatoethyl]sulfanyl}butanoate -> Pyruvate + NH3 + Homocysteine  (cytosol)

Genes: NZ_CP028918_1_2382662_2381643, NZ_CP028918_1_3195587_3194559

Subsystem: L-methionine biosynthesis II (plants)